AMP biosynthesis via de novo pathway in Polaribacter reichenbachii

Class: Purine metabolism. Proteins placed by automatic annotation (unreviewed entries).

Sub-pathway: AMP from IMP
Step 1 of 2: adenylosuccinate synthase (EC 6.3.4.4). Genes: purA (LPB301_08760, A0A1B8TZZ3)
  IMP + L-aspartate + GTP = N(6)-(1,2-dicarboxyethyl)-AMP + GDP + phosphate + 2 H(+) [RHEA:15753]
Step 2 of 2: adenylosuccinate lyase (EC 4.3.2.2). Genes: LPB301_15815 (A0A1B8TPF0)
  N(6)-(1,2-dicarboxyethyl)-AMP = fumarate + AMP [RHEA:16853]
  (2S)-2-[5-amino-1-(5-phospho-beta-D-ribosyl)imidazole-4-carboxamido]succinate = 5-amino-1-(5-phospho-beta-D-ribosyl)imidazole-4-carboxamide + fumarate [RHEA:23920]
